A KEGG organism pathway
Organism: Nitrosomonas sp. AL212 (Prokaryotes > Bacteria > Betaproteobacteria > Nitrosomonas)
Projected from a reference pathway through KEGG orthologs, so not all of it need apply to this organism.

## Reaction sequence 1
Step 1: L-Glutamate => L-Glutamyl 5-phosphate. ATP + L-Glutamate <=> ADP + L-Glutamyl 5-phosphate (R00239, EC 2.7.2.11). Catalysed by glutamate 5-kinase: NAL212_1041.
Step 2: L-Glutamyl 5-phosphate => L-Glutamate 5-semialdehyde. L-Glutamate 5-semialdehyde + Orthophosphate + NADP+ <=> L-Glutamyl 5-phosphate + NADPH + H+ (R03313, EC 1.2.1.41). Catalysed by glutamate-5-semialdehyde dehydrogenase: NAL212_1336.
Step 3: L-Glutamate 5-semialdehyde <=> (S)-1-Pyrroline-5-carboxylate. L-Glutamate 5-semialdehyde <=> (S)-1-Pyrroline-5-carboxylate + H2O (R03314). Non-enzymatic.
Step 4: (S)-1-Pyrroline-5-carboxylate <=> L-Proline. L-Proline + NADP+ <=> (S)-1-Pyrroline-5-carboxylate + NADPH + H+ (R01251, EC 1.5.1.2). Catalysed by pyrroline-5-carboxylate reductase: NAL212_1444.

## Reaction sequence 2 (genes listed for only part of it)
Step 1: L-Ornithine <=> L-Glutamate 5-semialdehyde. L-Ornithine + 2-Oxoglutarate <=> L-Glutamate 5-semialdehyde + L-Glutamate (R00667, EC 2.6.1.13). Catalysed by ornithine--oxo-acid transaminase: NAL212_0712.
Step 2: L-Glutamate 5-semialdehyde <=> (S)-1-Pyrroline-5-carboxylate. L-Glutamate 5-semialdehyde <=> (S)-1-Pyrroline-5-carboxylate + H2O (R03314). Non-enzymatic.
Step 3: (S)-1-Pyrroline-5-carboxylate <=> L-Proline. L-Proline + NAD+ <=> (S)-1-Pyrroline-5-carboxylate + NADH + H+ (R01248, EC 1.5.1.2). Catalysed by pyrroline-5-carboxylate reductase: NAL212_1444. Alternatively: Reaction R01251 (NAL212_1444), as in step 4 of reaction sequence 1.
Step 4: L-Proline => (S)-1-Pyrroline-5-carboxylate. Reaction R01253. No gene is listed for this step.

## Reaction sequence 3 (genes listed for only part of it)
Step 1: L-Arginine => Agmatine. Reaction R00566. No gene is listed for this step.
Step 2: Agmatine => Putrescine. Agmatine + H2O <=> Putrescine + Urea (R01157, EC 3.5.3.11). Catalysed by agmatinase: NAL212_2966.
Step 3: New starting compound: S-Adenosyl-L-methionine => S-Adenosylmethioninamine. Reaction R00178. No gene is listed for this step.
Step 4: S-Adenosylmethioninamine + Putrescine => Spermidine. S-Adenosylmethioninamine + Putrescine <=> 5'-Methylthioadenosine + Spermidine (R01920, EC 2.5.1.16). Catalysed by spermidine synthase: NAL212_0495.

## Further reactions
* N4-Acetylaminobutanal => 4-Acetamidobutanoate. N4-Acetylaminobutanal + NAD+ + H2O <=> 4-Acetamidobutanoate + NADH + H+ (R05050, EC 1.2.1.3). Catalysed by aldehyde dehydrogenase (NAD+): NAL212_2697.
* L-Ornithine => Putrescine. L-Ornithine <=> Putrescine + CO2 (R00670, EC 4.1.1.17). Catalysed by ornithine decarboxylase: NAL212_0930, NAL212_1080.
* 4-Aminobutyraldehyde => 4-Aminobutanoate. 4-Aminobutyraldehyde + NADP+ + H2O <=> 4-Aminobutanoate + NADPH + H+ (R01986, EC 1.2.1.3). Catalysed by aldehyde dehydrogenase (NAD+): NAL212_2697.
* 4-Aminobutyraldehyde => 4-Aminobutanoate. 4-Aminobutyraldehyde + NAD+ + H2O <=> 4-Aminobutanoate + NADH + H+ (R02549, EC 1.2.1.3). Catalysed by aldehyde dehydrogenase (NAD+): NAL212_2697.
* L-1-Pyrroline-3-hydroxy-5-carboxylate => Hydroxyproline. Hydroxyproline + NAD+ <=> L-1-Pyrroline-3-hydroxy-5-carboxylate + NADH + H+ (R03291, EC 1.5.1.2). Catalysed by pyrroline-5-carboxylate reductase: NAL212_1444.
* L-1-Pyrroline-3-hydroxy-5-carboxylate => Hydroxyproline. Hydroxyproline + NADP+ <=> L-1-Pyrroline-3-hydroxy-5-carboxylate + NADPH + H+ (R03293, EC 1.5.1.2). Catalysed by pyrroline-5-carboxylate reductase: NAL212_1444.
* L-erythro-4-Hydroxyglutamate => (4R)-4-Hydroxy-2-oxoglutarate. L-erythro-4-Hydroxyglutamate + 2-Oxoglutarate <=> (4R)-4-Hydroxy-2-oxoglutarate + L-Glutamate (R05052, EC 2.6.1.1). Catalysed by aspartate aminotransferase: NAL212_1544.
* L-erythro-4-Hydroxyglutamate => (4R)-4-Hydroxy-2-oxoglutarate. D-Aspartate + (4R)-4-Hydroxy-2-oxoglutarate <=> Oxaloacetate + L-erythro-4-Hydroxyglutamate (R05053, EC 2.6.1.21). Catalysed by D-alanine transaminase: NAL212_2326.
* Peptide => L-Proline. Peptide + H2O <=> L-Proline + Peptide (R00135, EC 3.4.11.5). Catalysed by proline iminopeptidase: NAL212_2198.

This pathway is Arginine and proline metabolism - Nitrosomonas sp. AL212.
KEGG pathway nit00330
Class: Metabolism > Amino acid metabolism

## Modules complete in this genome
* Proline biosynthesis, glutamate => proline (M00015)
